Serine biosynthesis in Rhodobiaceae bacterium SMS8

Genome GCA_003330885.1 (Alphaproteobacteria); 4 of 4 orthologous groups present.

- SerA, Phosphoglycerate dehydrogenase (COG0111; EC 1.1.1.95): RHODOSMS8_02186 (AWZ01714.1, 526 aa), RHODOSMS8_03019 (AWZ02530.1, 329 aa)
  (2R)-3-phosphoglycerate + NAD(+) = 3-phosphooxypyruvate + NADH + H(+)
- SerC, Phosphoserine aminotransferase (COG1932; EC 2.6.1.52): RHODOSMS8_02187 (AWZ01715.1, 390 aa)
  (1) O-phospho-L-serine + 2-oxoglutarate = 3-phosphooxypyruvate + L-glutamate. (2) 4-(phosphooxy)-L-threonine + 2-oxoglutarate = (R)-3-hydroxy-2-oxo-4-phosphooxybutanoate + L-glutamate
- SerB, Phosphoserine phosphatase (COG0560; EC 3.1.3.3): RHODOSMS8_01847 (AWZ01381.1, 295 aa), RHODOSMS8_03477 (AWZ02982.1, 508 aa)
  (1) O-phospho-L-serine + H2O = L-serine + phosphate. (2) O-phospho-D-serine + H2O = D-serine + phosphate
- GlyA, Glycine/serine hydroxymethyltransferase (COG0112; EC 2.1.2.1): RHODOSMS8_00122 (AWY99680.1, 420 aa), RHODOSMS8_01228 (AWZ00770.1, 437 aa)
  (6R)-5,10-methylene-5,6,7,8-tetrahydrofolate + glycine + H2O = (6S)-5,6,7,8-tetrahydrofolate + L-serine
